Pentose and glucuronate interconversions in Jutongia hominis
Subsystem of 2763664.3 (emmamglass/ProbioticsAndWomensHealth), a genome-scale metabolic model of Jutongia hominis. It holds 9 reactions and 8 genes.
The model file names no subsystems; reactions are grouped by the subsystem or pathway that their identifiers have in BiGG, VMH, KEGG or MetaCyc, so a group may be only a fragment of its pathway.
The model names genes by KEGG entries, such as lpl:lp_3556. These are probably homologs, not this organism's own genes.

reaction | equation | compartment | EC | gene rule | PMID
rxn15219_c: ATP:D-ribulose 5-phosphotransferase | alpha-D-Ribulose + ATP ⇌ ADP + H+ + D-Ribulose5-phosphate | cytosol | 2.7.1.16 | lpl:lp_3556 | -
rxn01113_c: D-Ribitol-5-phosphate:NADP+ 2-oxidoreductase | Ribitol 5-phosphate + NADP ⇌ NADPH + H+ + D-Ribulose5-phosphate | cytosol | 1.1.1.137, 1.1.1.405 | ehl:EHLA_2452 | -
rxn01763_c: ATP:L-ribulose 5-phosphotransferase | L-Ribulose + ATP ⇌ L-ribulose-5-phosphate + ADP + H+ | cytosol | 2.7.1.16 | lpl:lp_3556 | -
rxn04082_c: L-ribulose-5-phosphate 4-epimerase | L-ribulose-5-phosphate ⇌ D-Xylulose5-phosphate | cytosol | 5.1.3.4 | rix:RO1_27600 | -
rxn32122_c: Xylulokinase | D-Lyxulose + ATP ⇌ ADP + H+ + D-Xylulose5-phosphate | cytosol | 2.7.1.17 | cthd:CDO33_18970 | -
rxn15210_c: beta-D-glucuronoside glucuronosohydrolase | Glucuronide + H2O ⇌ Alcohol + beta-D-Glucuronic acid | cytosol | 3.2.1.31 | bpro:PMF13cell1_03299 | -
rxn01857_c: D-Altronate:NAD+ 3-oxidoreductase | D-Altronate + NAD ⇌ D-Tagaturonate + NADH + H+ | cytosol | 1.1.1.58 | sbu:SpiBuddy_3010 | -
rxn01390_c: Atp:L-Xylulose 1-Phosphotransferase | L-Lyxulose + ATP ⇌ L-Xylulose 1-phosphate + ADP + H+ | cytosol | 2.7.1.5 | rto:RTO_10560 | -
rxn02089_c: CTP:D-ribitol-5-phosphate cytidylyltransferase | CTP + Ribitol 5-phosphate ⇌ CDP-ribitol + PPi | cytosol | 2.7.7.40 | ehl:EHLA_2453 | -

Genes: rix:RO1_27600, lpl:lp_3556, cthd:CDO33_18970, ehl:EHLA_2452, bpro:PMF13cell1_03299, sbu:SpiBuddy_3010, rto:RTO_10560, ehl:EHLA_2453